AGORA2 Turicibacter sanguinis ERR1022367: genome-scale metabolic model of Turicibacter sanguinis ERR1022367 (version 2.01)
AGORA2 reconstructs the metabolism of human-associated microbes: drafts from KBase/ModelSEED refined with the DEMETER pipeline (Heinken et al. 2023, PMID 36658342).

The model has 928 reactions, 869 metabolites and 525 genes. Metabolites by compartment: cytosol 767, extracellular space 102.

Subsystems (reactions, genes):
- Glycerophospholipid metabolism: 153, 21
- Exchange/demand reaction: 112, 108
- Transport, extracellular: 108, 94
- Fatty acid synthesis: 76, 5
- Cell wall biosynthesis: 60, 20
- Nucleotide interconversion: 54, 28
- Glycolysis/gluconeogenesis: 28, 29
- Pyrimidine synthesis: 23, 17
- Folate metabolism: 19, 11
- Peptide metabolism: 18, 4
- Pyruvate metabolism: 15, 16
- Terpenoid backbone biosynthesis: 14, 10
- Ubiquinone and other terpenoid-quinone biosynthesis: 13, 0
- Pentose phosphate pathway: 13, 12
- Vitamin B12 metabolism: 11, 2
- Purine synthesis: 11, 11
- Pyrimidine catabolism: 11, 7
- NAD metabolism: 11, 7
- Purine catabolism: 9, 8
- Methionine and cysteine metabolism: 9, 9
- Arginine and proline metabolism: 8, 9
- Starch and sucrose metabolism: 8, 12
- Citric acid cycle: 7, 5
- CoA synthesis: 7, 5
- Aminosugar metabolism: 7, 6
- Phenylalanine metabolism: 7, 7
- Glycine, serine, alanine, and threonine metabolism: 6, 8
- Reactions with no subsystem: 6, 8
- Glutamate metabolism: 5, 6
- Alanine and aspartate metabolism: 5, 7
- Pentose and glucuronate interconversions: 5, 4
- Heme synthesis: 5, 5
- Lysine metabolism: 5, 7
- Galactose metabolism: 5, 8
- Valine, leucine, and isoleucine metabolism: 5, 1
- Nucleotide salvage pathway: 4, 5
- Cholesterol metabolism: 4, 5
- Fructose and mannose metabolism: 4, 6
- Vitamin B2 metabolism: 4, 4
- Plant polysaccharide degradation: 4, 5
- Glyoxylate and dicarboxylate metabolism: 4, 4
- Thiamine metabolism: 4, 4
- Beta-alanine metabolism: 3, 1
- Glutathione metabolism: 3, 5
- Tetrahydrobiopterin metabolism: 3, 3
- Propanoate metabolism: 3, 3
- Tyrosine metabolism: 3, 4
- Fatty acid oxidation: 2, 3
- Vitamin B6 metabolism: 2, 3
- Sulfur metabolism: 2, 3
- Urea cycle: 2, 1
- tRNA Charging: 2, 2
- Histidine metabolism: 2, 3
- Nitrogen metabolism: 2, 1
- ROS detoxification: 2, 2
- Aminobenzoate degradation: 1, 1
- Biotin metabolism: 1, 3
- Miscellaneous: 1, 0
- Naphthalene degradation: 1, 1
- Oxidative phosphorylation: 1, 3
- Biosynthesis of siderophore group nonribosomal peptides: 1, 1
- Lipopolysaccharide biosynthesis: 1, 1
- Nucleotide sugar metabolism: 1, 1
- Others: 1, 1
- Unassigned: 1, 2